S-adenosyl-L-methionine biosynthesis in Seriola lalandi dorsalis

Class: Amino-acid biosynthesis. Proteins placed by automatic annotation (unreviewed entries).

Sub-pathway: S-adenosyl-L-methionine from L-methionine
Step 1 of 1: methionine adenosyltransferase (EC 2.5.1.6). Genes: ENSSLDG00000001045.1 (A0A3B4WAT5), ENSSLDG00000004122.1 (A0A3B4WR40), ENSSLDG00000016008.1 (A0A3B4XXB0), ENSSLDG00000017044.1 (A0A3B4XY46), ENSSLDG00000016684.1 (A0A3B4YE81), ENSSLDG00000020047.1 (A0A3B4YST3)
  L-methionine + ATP + H2O = S-adenosyl-L-methionine + phosphate + diphosphate [RHEA:21080]

Not placed at a step:
Other members. Genes: ENSSLDG00000021993.1 (A0A3B4YCK5)
